7,8-dihydroneopterin triphosphate biosynthesis in Legionella donaldsonii

Class: Cofactor biosynthesis. Proteins placed by automatic annotation (unreviewed entries).

Sub-pathway: 7,8-dihydroneopterin triphosphate from GTP
Step 1 of 1: GTP cyclohydrolase I (EC 3.5.4.16). Genes: folE (NCTC13292_00270, A0A378J0I8)
  GTP + H2O = 7,8-dihydroneopterin 3'-triphosphate + formate + H(+) [RHEA:17473]
